Sulfur metabolism - Bremerella volcania
KEGG pathway bvo00920
Organism: Bremerella volcania (Prokaryotes > Bacteria > Planctomycetota > Bremerella)
The steps and any description are KEGG's general ones. This genome's genes are matched to them by orthology.
Class: Metabolism > Energy metabolism

Assimilatory sulfate reduction, sulfate => H2S (module M00176, complete in this genome):
Step 1: Sulfate <=> Adenylyl sulfate. ATP + Sulfate <=> Diphosphate + Adenylyl sulfate (R00529, EC 2.7.7.4). Catalysed by bifunctional enzyme CysN/CysC: cysN (Pan97_07160), cysNC (Pan97_30300); sulfate adenylyltransferase subunit 2: cysD_1 (Pan97_07150), cysD_2 (Pan97_30310).
Step 2: Adenylyl sulfate => 3'-Phosphoadenylyl sulfate. ATP + Adenylyl sulfate <=> ADP + 3'-Phosphoadenylyl sulfate (R00509, EC 2.7.1.25). Catalysed by adenylylsulfate kinase: cysC (Pan97_08460); bifunctional enzyme CysN/CysC: cysN, cysNC.
Step 3: 3'-Phosphoadenylyl sulfate => Sulfite. Thioredoxin + 3'-Phosphoadenylyl sulfate <=> Thioredoxin disulfide + Sulfite + Adenosine 3',5'-bisphosphate (R02021, EC 1.8.4.8). Catalysed by phosphoadenosine phosphosulfate reductase: cysH (Pan97_37300).
Step 4: Sulfite <=> Hydrogen sulfide. Hydrogen sulfide + 6 Oxidized ferredoxin + 3 H2O <=> Sulfite + 6 Reduced ferredoxin + 6 H+ (R00859, EC 1.8.7.1). Catalysed by sulfite reductase (ferredoxin): sir (Pan97_18590).

Cysteine biosynthesis, serine => cysteine (module M00021, complete in this genome):
Step 1: L-Serine => O-Acetyl-L-serine. L-Serine + Acetyl-CoA <=> O-Acetyl-L-serine + CoA (R00586, EC 2.3.1.30). Catalysed by serine O-acetyltransferase: cysE (Pan97_15300).
Step 2: O-Acetyl-L-serine + Hydrogen sulfide => L-Cysteine. O-Acetyl-L-serine + Hydrogen sulfide <=> L-Cysteine + Acetate (R00897, EC 2.5.1.47). Catalysed by cysteine synthase: cysK1 (Pan97_02510), cysK (Pan97_26470).

Further reactions:
  3'-Phosphoadenylyl sulfate => Adenylyl sulfate. 3'-Phosphoadenylyl sulfate + H2O <=> Adenylyl sulfate + Orthophosphate (R00508, EC 3.1.3.7). Catalysed by bifunctional oligoribonuclease and PAP phosphatase NrnA: Pan97_18010.
  O-Succinyl-L-homoserine + Hydrogen sulfide => Succinate + L-Homocysteine. O-Succinyl-L-homoserine + Hydrogen sulfide <=> L-Homocysteine + Succinate (R01288, EC 2.5.1.48). Catalysed by cystathionine gamma-synthase: mccB_2 (Pan97_32860).
  Hydrogen sulfide => Polysulfide. n Hydrogen sulfide + n Quinone <=> Polysulfide + n Hydroquinone (R10152, EC 1.8.5.4). Catalysed by sulfide:quinone oxidoreductase: fccB (Pan97_38240).

Modules complete in this genome:
  Cysteine biosynthesis, serine => cysteine (M00021)
  Assimilatory sulfate reduction, sulfate => H2S (M00176)
